Protein modification > phosphorylation > protein aspartate phosphatase superfamily > FCP phosphatase families > subcluster H/CPL3-4 phosphatase
Setaria italica, MapMan bin assignment (PLAZA 5.0)

Identifier: 18.4.26.1.6
Parent bin: Protein modification > phosphorylation > protein aspartate phosphatase superfamily > FCP phosphatase families

Genes assigned to this bin (4):
- Seita.1G350500
- Seita.1G350800
- Seita.3G255800
- Seita.8G133700
